MapMan bin: Vesicle trafficking > post-Golgi trafficking > clathrin coated vesicle (CCV) machinery > AP-1 trans-Golgi network cargo adaptor complex > medium subunit mu (AP1M)
Species: Ceratophyllum demersum
Database: MapMan bin assignment (PLAZA 5.0)
Identifier: 22.3.1.2.3
Parent bin: Vesicle trafficking > post-Golgi trafficking > clathrin coated vesicle (CCV) machinery > AP-1 trans-Golgi network cargo adaptor complex

Genes assigned to this bin (2):
- CDE06G2623
- CDE07G0874
